A KEGG organism pathway
Organism: Helicoverpa zea (corn earworm) (Eukaryotes > Animals > Insects > Lepidoptera)
Genes are placed on KEGG's reference pathway by orthology. The organism may not use every step.

[Reactions]
- 5'-Deoxy-5-fluorocytidine => Doxifluridine (JP19/INN). 5'-Deoxy-5-fluorocytidine + H2O <=> 5'-Deoxy-5-fluorouridine + Ammonia (R08221, EC 3.5.4.5). Catalysed by cytidine deaminase: 124638776.
- Fluorouracil (JP19/USP/INN) => 5,6-Dihydro-5-fluorouracil. 5-FU + NADPH + H+ <=> 5,6-Dihydro-5-fluorouracil + NADP+ (R08226, EC 1.3.1.2). Catalysed by dihydropyrimidine dehydrogenase (NADP+): su(r) (124633524).
- 5,6-Dihydro-5-fluorouracil => alpha-Fluoro-beta-ureidopropionic acid. 5,6-Dihydro-5-fluorouracil + H2O <=> alpha-Fluoro-beta-ureidopropionic acid (R08227, EC 3.5.2.2). Catalysed by dihydropyrimidinase: CRMP (124642647).
- alpha-Fluoro-beta-ureidopropionic acid => alpha-Fluoro-beta-alanine. alpha-Fluoro-beta-ureidopropionic acid + H2O <=> alpha-Fluoro-beta-alanine + CO2 + Ammonia (R08228, EC 3.5.1.6). Catalysed by beta-ureidopropionase: 124636848, 124636908, 124637056.
- Fluorouracil (JP19/USP/INN) <=> 5-Fluorouridine. 5-FU + alpha-D-Ribose 1-phosphate <=> 5-Fluorouridine + Orthophosphate (R08229, EC 2.4.2.3). Catalysed by uridine phosphorylase: 124629987, 124642230.
- 5-Fluorouridine => 5-Fluorouridine monophosphate. 5-Fluorouridine + ATP <=> 5-Fluorouridine monophosphate + ADP (R08232, EC 2.7.1.48). Catalysed by uridine kinase: l(2)k01209 (124634979), Uck (124637418).
- 5-Fluorouridine monophosphate => 5-Fluorouridine diphosphate. ATP + 5-Fluorouridine monophosphate <=> ADP + 5-Fluorouridine diphosphate (R11891, EC 2.7.4.14). Catalysed by UMP-CMP kinase: Dak1 (124638297).
- 5-Fluorouridine diphosphate => 5-Fluorodeoxyuridine diphosphate. 5-Fluorodeoxyuridine diphosphate + Thioredoxin disulfide + H2O <=> 5-Fluorouridine diphosphate + Thioredoxin (R11893, EC 1.17.4.1). Catalysed by ribonucleoside-diphosphate reductase subunit M1: RnrL (124629806); ribonucleoside-diphosphate reductase subunit M2: RnrS (124629779).
- 5-Fluorodeoxyuridine diphosphate => 5-Fluorodeoxyuridine triphosphate. ATP + 5-Fluorodeoxyuridine diphosphate <=> ADP + 5-Fluorodeoxyuridine triphosphate (R11895, EC 2.7.4.6). Catalysed by nucleoside-diphosphate kinase: nmdyn-D7 (124630363), awd (124638064), 124639165, 124646190, 124646324.
- 5-Fluorodeoxyuridine triphosphate => 5-Fluorodeoxyuridine monophosphate. 5-Fluorodeoxyuridine triphosphate + H2O <=> 5-Fluorodeoxyuridine monophosphate + Diphosphate (R11896, EC 3.6.1.23). Catalysed by dUTP diphosphatase: dUTPase (124640846).
- 5-Fluorodeoxyuridine monophosphate => 5-Fluorodeoxyuridine diphosphate. ATP + 5-Fluorodeoxyuridine monophosphate <=> ADP + 5-Fluorodeoxyuridine diphosphate (R11892, EC 2.7.4.14). Catalysed by UMP-CMP kinase: Dak1.
- 5-Fluorouridine diphosphate => 5-Fluorouridine triphosphate. ATP + 5-Fluorouridine diphosphate <=> ADP + 5-Fluorouridine triphosphate (R11894, EC 2.7.4.6). Catalysed by nucleoside-diphosphate kinase: nmdyn-D7, awd, 124639165, 124646190, 124646324.
- Fluorouracil (JP19/USP/INN) => 5-Fluorouridine monophosphate. 5-FU + 5-Phospho-alpha-D-ribose 1-diphosphate <=> 5-Fluorouridine monophosphate + Diphosphate (R08231, EC 2.4.2.10). Catalysed by uridine monophosphate synthetase: r-l (124633386).
- Mercaptopurine (INN) => 6-Thiourate. 6-Mercaptopurine + 2 H2O + 2 Oxygen <=> 6-Thiourate + 2 Hydrogen peroxide (R08235, EC 1.17.3.2). Catalysed by xanthine dehydrogenase/oxidase: Xdh2 (124629494), ry (124629498), 124636173, 124636306, 124636339, 124636357, 124636378, 124636458, 124636464, 124636532, 124636564, 124636672, 124636689.
- 6-Thioinosine-5'-monophosphate => 6-Thioxanthine 5'-monophosphate. 6-Thioinosine-5'-monophosphate + NAD+ + H2O <=> 6-Thioxanthine 5'-monophosphate + NADH + H+ (R08240, EC 1.1.1.205). Catalysed by IMP dehydrogenase: ras (124632230).
- 6-Thioxanthine 5'-monophosphate => 6-Thioguanosine monophosphate. 6-Thioxanthine 5'-monophosphate + ATP + L-Glutamine + H2O <=> 6-Thioguanosine monophosphate + AMP + Diphosphate + L-Glutamate (R08244, EC 6.3.5.2). Catalysed by GMP synthase (glutamine-hydrolysing): bur (124638767).
- 6-Mercaptopurine ribonucleoside triphosphate => 6-Thioinosine-5'-monophosphate. 6-Mercaptopurine ribonucleoside triphosphate + H2O <=> 6-Thioinosine-5'-monophosphate + Diphosphate (R08243, EC 3.6.1.66). Catalysed by XTP/dITP diphosphohydrolase: 124646353.
- Hepatotoxins => R-S-Glutathione. Hepatotoxins + Glutathione <=> R-S-Glutathione (R11905, EC 2.5.1.18). Catalysed by glutathione S-transferase: 124630555, 124630556, 124630557, 124634123, 124634232, 124634233, GSTd2 (124634335), GSTd1 (124634351), gfzf (124634579), 124635064, GSTo1 (124635065), 124635480, GSTe6 (124636959), GSTt1 (124637554), 124638123, 124638241, 124638254, 124638255, 124639984, 124639993, 124640000, 124640008, 124640700, 124641048, GSTe2 (124642076), GSTo3 (124644130).
- SN-38 => SN38 glucuronide. SN-38 + UDP-glucuronate <=> SN38 glucuronide + UDP (R08259, EC 2.4.1.17). Catalysed by glucuronosyltransferase: 124629993, 124630007, 124631709, UGT44A1 (124636479), UGT43B1 (124636480), 124636481, 124637715, UGT47A1 (124640361), Ugt2 (124640484), 124640530, 124640950, 124642213, 124642252, 124642254, 124642255, 124642256, 124642257, 124642258, 124642259, 124642260, 124642261, 124642262, 124642263, 124642379, 124643950, 124643951, 124643966.
- SN38 glucuronide => SN-38. SN38 glucuronide + H2O <=> SN-38 + D-Glucuronate (R08260, EC 3.2.1.31). Catalysed by beta-glucuronidase: 124637442.

Name of this pathway: Drug metabolism - other enzymes - Helicoverpa zea (corn earworm)
KEGG pathway hze00983
Class: Metabolism > Xenobiotics biodegradation and metabolism
